# Vancomycin resistance - Flavobacterium crocinum
KEGG pathway fcr01502
Organism: Flavobacterium crocinum (Prokaryotes > Bacteria > Bacteroidota > Flavobacterium)
Derived from the reference map by orthology, which does not show that the pathway is active here.
Class: Human Diseases > Drug resistance: antimicrobial

[Genes]
  HYN56_22180: peptidase M15 [K08641; EC 3.4.13.22]
  HYN56_14295: D-alanine--D-alanine ligase [K01921; EC 6.3.2.4]
  HYN56_06725: bifunctional UDP-N-acetylmuramoyl-tripeptide:D-alanyl-D-alanine ligase/alanine racemase [K01798; EC 5.1.1.1, 6.3.2.10]
  HYN56_08075: UDP-N-acetylmuramoyl-tripeptide--D-alanyl-D-alanine ligase [K01929; EC 6.3.2.10]
  HYN56_09455: phospho-N-acetylmuramoyl-pentapeptide-transferase [K01000; EC 2.7.8.13]
  murG (HYN56_09475): undecaprenyldiphospho-muramoylpentapeptide beta-N-acetylglucosaminyltransferase [K02563; EC 2.4.1.227]
